# Naphthalene degradation - Spiroplasma clarkii
KEGG pathway scla00626
Organism: Spiroplasma clarkii (Prokaryotes > Bacteria > Mycoplasmatota > Spiroplasma)
Genes are placed on KEGG's reference pathway by orthology. The organism may not use every step.
Class: Metabolism > Xenobiotics biodegradation and metabolism

## Reactions
1-Hydroxymethylnaphthalene => 1-Naphthaldehyde. 1-Hydroxymethylnaphthalene + NAD+ <=> 1-Naphthaldehyde + NADH + H+ (R06917, EC 1.1.1.1). Catalysed by alcohol dehydrogenase, propanol-preferring: adhT1 (SCLARK_001137).
(2-Naphthyl)methanol => 2-Naphthaldehyde. (2-Naphthyl)methanol + NAD+ <=> 2-Naphthaldehyde + NADH + H+ (R06927, EC 1.1.1.1). Catalysed by alcohol dehydrogenase, propanol-preferring: adhT1.
